Pyrimidine metabolism - Sulfuriferula plumbiphila
KEGG pathway splb00240
Organism: Sulfuriferula plumbiphila (Prokaryotes > Bacteria > Betaproteobacteria > Sulfuriferula)
Projected from a reference pathway through KEGG orthologs, so not all of it need apply to this organism.
Class: Metabolism > Nucleotide metabolism

[Pyrimidine deoxyribonucleotide biosynthesis, UDP => dTTP (module M00938, complete in this genome)]
1. UDP => dUDP. dUDP + Thioredoxin disulfide + H2O <=> Thioredoxin + UDP (R02018, EC 1.17.4.1). Catalysed by ribonucleoside-diphosphate reductase alpha chain: SFPGR_08650; ribonucleoside-diphosphate reductase beta chain: nrdB (SFPGR_08660).
2. dUDP <=> dUTP. ATP + dUDP <=> ADP + dUTP (R02331, EC 2.7.4.6). Catalysed by nucleoside-diphosphate kinase: ndk (SFPGR_08960).
3. dUTP => dUMP. dUTP + H2O <=> dUMP + Diphosphate (R02100, EC 3.6.1.23). Catalysed by dUTP diphosphatase: dut (SFPGR_34610).
4. dUMP => dTMP. dUMP + 5,10-Methylenetetrahydrofolate <=> Dihydrofolate + dTMP (R02101, EC 2.1.1.45). Catalysed by thymidylate synthase: thyA (SFPGR_24250).
5. dTMP => dTDP. ATP + dTMP <=> ADP + dTDP (R02094, EC 2.7.4.9). Catalysed by dTMP kinase: tmk (SFPGR_22650).
6. dTDP <=> dTTP. ATP + dTDP <=> ADP + dTTP (R02093, EC 2.7.4.6). Catalysed by nucleoside-diphosphate kinase: ndk.

[Pyrimidine ribonucleotide biosynthesis, UMP => UDP/UTP,CDP/CTP (module M00052, complete in this genome)]
1. UMP <=> UDP. ATP + UMP <=> ADP + UDP (R00158, EC 2.7.4.22). Catalysed by uridylate kinase: pyrH (SFPGR_24710).
2. UDP <=> UTP. ATP + UDP <=> ADP + UTP (R00156, EC 2.7.4.6). Catalysed by nucleoside-diphosphate kinase: ndk.
3. UTP => CTP. ATP + UTP + Ammonia <=> ADP + Orthophosphate + CTP (R00571, EC 6.3.4.2). Catalysed by CTP synthase: pyrG (SFPGR_24510). Alternatively: ATP + UTP + L-Glutamine + H2O <=> ADP + Orthophosphate + CTP + L-Glutamate (R00573, EC 6.3.4.2). Catalysed by CTP synthase: pyrG.
4. CTP <=> CDP. ATP + CDP <=> ADP + CTP (R00570, EC 2.7.4.6). Catalysed by nucleoside-diphosphate kinase: ndk.

[Deoxyribonucleotide biosynthesis, ADP/GDP/CDP/UDP => dATP/dGTP/dCTP/dUTP (module M00053, complete in this genome)]
1. ADP => dADP. dADP + Thioredoxin disulfide + H2O <=> Thioredoxin + ADP (R02017, EC 1.17.4.1). Catalysed by ribonucleoside-diphosphate reductase alpha chain: SFPGR_08650; ribonucleoside-diphosphate reductase beta chain: nrdB.
2. dADP => dATP. ATP + dADP <=> ADP + dATP (R01137, EC 2.7.4.6). Catalysed by nucleoside-diphosphate kinase: ndk.
3. New starting compound: GDP => dGDP. dGDP + Thioredoxin disulfide + H2O <=> GDP + Thioredoxin (R02019, EC 1.17.4.1). Catalysed by ribonucleoside-diphosphate reductase alpha chain: SFPGR_08650; ribonucleoside-diphosphate reductase beta chain: nrdB.
4. dGDP => dGTP. ATP + dGDP <=> ADP + dGTP (R01857, EC 2.7.4.6). Catalysed by nucleoside-diphosphate kinase: ndk.
5. New starting compound: CDP => dCDP. dCDP + Thioredoxin disulfide + H2O <=> Thioredoxin + CDP (R02024, EC 1.17.4.1). Catalysed by ribonucleoside-diphosphate reductase alpha chain: SFPGR_08650; ribonucleoside-diphosphate reductase beta chain: nrdB.
6. dCDP <=> dCTP. ATP + dCDP <=> ADP + dCTP (R02326, EC 2.7.4.6). Catalysed by nucleoside-diphosphate kinase: ndk.
7. New starting compound: UDP => dUDP. Reaction R02018 (SFPGR_08650, nrdB), as in step 1 of module M00938.
8. dUDP <=> dUTP. Reaction R02331 (ndk), as in step 2 of module M00938.

[De novo pyrimidine biosynthesis, glutamine (+ PRPP) => UMP (module M00051, partly present)]
1. L-Glutamine => Carbamoyl phosphate. 2 ATP + L-Glutamine + HCO3- + H2O <=> 2 ADP + Orthophosphate + L-Glutamate + Carbamoyl phosphate (R00575, EC 6.3.5.5). Catalysed by carbamoyl-phosphate synthase large subunit: carB (SFPGR_13880); carbamoyl-phosphate synthase small subunit: carA (SFPGR_13870).
2. Carbamoyl phosphate => N-Carbamoyl-L-aspartate. Carbamoyl phosphate + L-Aspartate <=> Orthophosphate + N-Carbamoyl-L-aspartate (R01397, EC 2.1.3.2). Catalysed by aspartate carbamoyltransferase catalytic subunit: pyrB (SFPGR_00430).
3. N-Carbamoyl-L-aspartate <=> (S)-Dihydroorotate. (S)-Dihydroorotate + H2O <=> N-Carbamoyl-L-aspartate (R01993, EC 3.5.2.3). Catalysed by dihydroorotase: pyrC' (SFPGR_00420), pyrC (SFPGR_32270).
4. (S)-Dihydroorotate <=> Orotate. (S)-Dihydroorotate + Quinone <=> Orotate + Hydroquinone (R01868, EC 1.3.5.2). Catalysed by dihydroorotate dehydrogenase: pyrD (SFPGR_15300).
5. Orotate + 5-Phospho-alpha-D-ribose 1-diphosphate <=> Orotidine 5'-phosphate. Orotidine 5'-phosphate + Diphosphate <=> Orotate + 5-Phospho-alpha-D-ribose 1-diphosphate (R01870, EC 2.4.2.10). Catalysed by orotate phosphoribosyltransferase: pyrE (SFPGR_01500).
6. Orotidine 5'-phosphate => UMP. Orotidine 5'-phosphate <=> UMP + CO2 (R00965, EC 4.1.1.23). Catalysed by orotidine-5'-phosphate decarboxylase: pyrF (SFPGR_20080).

[Further reactions]
  Uracil => UMP. UMP + Diphosphate <=> Uracil + 5-Phospho-alpha-D-ribose 1-diphosphate (R00966, EC 2.4.2.9). Catalysed by pyrimidine operon attenuation protein / uracil phosphoribosyltransferase: pyrR (SFPGR_00440).
  UMP => Uridine. UMP + H2O <=> Uridine + Orthophosphate (R00963, EC 3.1.3.5). Catalysed by 5'/3'-nucleotidase: surE (SFPGR_16620).
  Uridine <=> Uracil. Uridine + Orthophosphate <=> Uracil + alpha-D-Ribose 1-phosphate (R01876, EC 2.4.2.2). Catalysed by purine/pyrimidine-nucleoside phosphorylase: SFPGR_15500.
  dUMP => dUDP. ATP + dUMP <=> ADP + dUDP (R02098, EC 2.7.4.9). Catalysed by dTMP kinase: tmk.
  dUMP => Deoxyuridine. dUMP + H2O <=> Deoxyuridine + Orthophosphate (R02102, EC 3.1.3.5). Catalysed by 5'/3'-nucleotidase: surE.
  dTMP => Thymidine. dTMP + H2O <=> Thymidine + Orthophosphate (R01569, EC 3.1.3.5). Catalysed by 5'/3'-nucleotidase: surE.
  Thymidine <=> Thymine + 2-Deoxy-D-ribose 1-phosphate. Thymidine + Orthophosphate <=> Thymine + 2-Deoxy-D-ribose 1-phosphate (R01570, EC 2.4.2.2). Catalysed by purine/pyrimidine-nucleoside phosphorylase: SFPGR_15500.
  dTTP => dTMP. dTTP + H2O <=> dTMP + Diphosphate (R11323, EC 3.6.1.-). Catalysed by nucleoside triphosphate pyrophosphatase: SFPGR_30350.
  UTP => UMP. UTP + H2O <=> UMP + Diphosphate (R00662, EC 3.6.1.-). Catalysed by nucleoside triphosphate pyrophosphatase: SFPGR_30350.
  CTP => CMP. CTP + H2O <=> CMP + Diphosphate (R00515, EC 3.6.1.-). Catalysed by nucleoside triphosphate pyrophosphatase: SFPGR_30350.
  Cytosine <=> Cytidine. Cytidine + Orthophosphate <=> Cytosine + alpha-D-Ribose 1-phosphate (R02296, EC 2.4.2.2). Catalysed by purine/pyrimidine-nucleoside phosphorylase: SFPGR_15500.
  CMP => Cytidine. CMP + H2O <=> Cytidine + Orthophosphate (R00511, EC 3.1.3.5). Catalysed by 5'/3'-nucleotidase: surE.
  dCMP => Deoxycytidine. dCMP + H2O <=> Deoxycytidine + Orthophosphate (R01664, EC 3.1.3.5). Catalysed by 5'/3'-nucleotidase: surE.
  2'-Deoxy-5-hydroxymethylcytidine-5'-diphosphate => 2'-Deoxy-5-hydroxymethylcytidine-5'-triphosphate. 2'-Deoxy-5-hydroxymethylcytidine-5'-diphosphate + ATP <=> 2'-Deoxy-5-hydroxymethylcytidine-5'-triphosphate + ADP (R00139, EC 2.7.4.6). Catalysed by nucleoside-diphosphate kinase: ndk.
  dCTP => dUTP. dCTP + H2O <=> dUTP + Ammonia (R02325, EC 3.5.4.13). Catalysed by dCTP deaminase: dcd (SFPGR_28870).
  3'-UMP => Uridine. 3'-UMP + H2O <=> Uridine + Orthophosphate (R01877, EC 3.1.3.6). Catalysed by 5'/3'-nucleotidase: surE.
  3'-CMP => Cytidine. 3'-CMP + H2O <=> Cytidine + Orthophosphate (R02370, EC 3.1.3.6). Catalysed by 5'/3'-nucleotidase: surE.

[Modules complete in this genome]
  Pyrimidine ribonucleotide biosynthesis, UMP => UDP/UTP,CDP/CTP (M00052)
  Deoxyribonucleotide biosynthesis, ADP/GDP/CDP/UDP => dATP/dGTP/dCTP/dUTP (M00053)
  Pyrimidine deoxyribonucleotide biosynthesis, UDP => dTTP (M00938)
